Streptomycin biosynthesis in Vibrio splendidus
Subsystem of Vibrio_splendidus_S43_bc38__testmultiplegenomes_RAST_fbamodel_SEED_model (TheMEMOLab/SalmonMicrobialGenomeAtlas_SMGA), a genome-scale metabolic model of Vibrio splendidus. It holds 5 reactions and 2 genes.
The model file names no subsystems; reactions are grouped by the subsystem or pathway that their identifiers have in BiGG, VMH, KEGG or MetaCyc, so a group may be only a fragment of its pathway.

1. 1D myo Inositol 3 phosphate phosphohydrolase, EC 3.1.3.25
   H2O + Inositol 3-phosphate -> Phosphate + L-Inositol  (cytosol_0)
   Genes: Vibrio_splendidus_S43_bc38__testmultiplegenomes.RAST.CDS.2670

2. dTTP:alpha-D-glucose-1-phosphate thymidylyltransferase, EC 2.7.7.24
   TTP + Glucose-1-phosphate -> PPi + dTDPglucose  (cytosol_0)
   Genes: unknown gene

3. dTDPglucose 4,6-hydro-lyase, EC 4.2.1.46
   dTDPglucose -> H2O + dTDP-4-oxo-6-deoxy-D-glucose  (cytosol_0)
   Genes: Vibrio_splendidus_S43_bc38__testmultiplegenomes.RAST.CDS.3097

4. dTDP-4-dehydro-6-deoxy-D-glucose 3,5-epimerase, EC 5.1.3.13
   dTDP-4-oxo-6-deoxy-D-glucose -> dTDP-4-oxo-L-rhamnose  (cytosol_0)
   Genes: unknown gene

5. dTDP-6-deoxy-L-mannose:NADP+ 4-oxidoreductase, EC 1.1.1.133
   dTDP-4-oxo-L-rhamnose + H+ + NADPH -> NADP + dTDP-rhamnose  (cytosol_0)
   Genes: unknown gene

Genes: Vibrio_splendidus_S43_bc38__testmultiplegenomes.RAST.CDS.3097, Vibrio_splendidus_S43_bc38__testmultiplegenomes.RAST.CDS.2670